Organism: Rattus norvegicus

Receptors in cell-cell communication lists:
Rtn4r (Reticulon-4 receptor): listed by ConnectomeDB2025; inferred from the human pair; PMID 17189258

Ligand: Rtn2
Protein name: Reticulon-2